One subsystem of KBase model GCF_000340905.1, a genome-scale metabolic model of Candidatus Kinetoplastidibacterium galati TCC219: 6 reactions and 3 genes.
The model file names no subsystems; reactions are grouped by the subsystem or pathway that their identifiers have in BiGG, VMH, KEGG or MetaCyc, so a group may be only a fragment of its pathway.

- NADP + 5-10-Methylenetetrahydrofolate <=> NADPH + 5-10-Methenyltetrahydrofolate in the cytosol. 5,10-methylenetetrahydrofolate:NADP+ oxidoreductase (EC 1.5.1.5), encoded by ST1E_RS01555.
- H2O + 5-10-Methenyltetrahydrofolate <=> H+ + 10-Formyltetrahydrofolate in the cytosol. 5,10-Methenyltetrahydrofolate 5-hydrolase(decyclizing) (EC 3.5.4.9), encoded by ST1E_RS01555.
- ATP + 5-Formyltetrahydrofolate => ADP + Phosphate + 5-10-Methenyltetrahydrofolate in the cytosol. 5-Formyltetrahydrofolate cyclo-ligase (ADP-forming) (EC 6.3.3.2), encoded by ST1E_RS03485.
- NADP + Tetrahydrofolate <=> NADPH + H+ + Dihydrofolate in the cytosol. 5,6,7,8-Tetrahydrofolate:NADP+ oxidoreductase (EC 1.5.1.3), encoded by ST1E_RS00465.
- NADP + Dihydrofolate <=> NADPH + H+ + Folate in the cytosol. Dihydrofolate:NADP+ oxidoreductase (EC 1.5.1.3), encoded by ST1E_RS00465.
- NADPH + H+ + 5-10-Methylenetetrahydrofolate => NADP + 5-Methyltetrahydrofolate in the cytosol. 5-methyltetrahydrofolate:NADP+ oxidoreductase (EC 1.5.1.20), no gene assigned.

Subsystem: One carbon pool by folate